# Monobactam biosynthesis - Candidatus Accumulibacter cognatus
KEGG pathway acog00261
Organism: Candidatus Accumulibacter cognatus (Prokaryotes > Bacteria > Betaproteobacteria > Accumulibacter)
Genes are placed on KEGG's reference pathway by orthology. The organism may not use every step.
Only part of this genome's gene assignments is listed here.
Class: Metabolism > Biosynthesis of other secondary metabolites

Monobactams are beta-lactam antibiotics containing a monocyclic beta-lactam nucleus, which is structurally different from penicillin and cephalosporin core structures with another fused ring. This diagram shows biosynthesis of nocardicin A, a naturally occurring monobactam, via the pentapeptide formed by condensation of L-4-hydroxyphenylglycine (L-pHPG), L-arginine and L-serine. Other naturally occurring monobactams are also shown but the biosynthetic pathway is not yet fully characterized. Sulfazecin and other 3-aminomonobactamic acid derivatives are derived from serine or threonine, and tabtoxinine-beta-lactam is a phytotoxin. Aztreonam, a synthetic monobactam originally isolated as SQ 26,180 from Chromobacterium violaceum, is the first clinically used monobactam.

Reactions:
  Sulfate => Adenylyl sulfate. ATP + Sulfate <=> Diphosphate + Adenylyl sulfate (R00529, EC 2.7.7.4). Catalysed by sulfate adenylyltransferase subunit 2: cysD (HWD57_12995).
  Pyruvate + L-Aspartate 4-semialdehyde => (2S,4S)-4-Hydroxy-2,3,4,5-tetrahydrodipicolinate. L-Aspartate 4-semialdehyde + Pyruvate <=> (2S,4S)-4-Hydroxy-2,3,4,5-tetrahydrodipicolinate + H2O (R10147, EC 4.3.3.7). Catalysed by 4-hydroxy-tetrahydrodipicolinate synthase: HWD57_02325.
  (2S,4S)-4-Hydroxy-2,3,4,5-tetrahydrodipicolinate => 2,3,4,5-Tetrahydrodipicolinate. 2,3,4,5-Tetrahydrodipicolinate + NAD+ + H2O <=> (2S,4S)-4-Hydroxy-2,3,4,5-tetrahydrodipicolinate + NADH + H+ (R04198, EC 1.17.1.8). Catalysed by 4-hydroxy-tetrahydrodipicolinate reductase: dapB (HWD57_02835).
  (2S,4S)-4-Hydroxy-2,3,4,5-tetrahydrodipicolinate => 2,3,4,5-Tetrahydrodipicolinate. 2,3,4,5-Tetrahydrodipicolinate + NADP+ + H2O <=> (2S,4S)-4-Hydroxy-2,3,4,5-tetrahydrodipicolinate + NADPH + H+ (R04199, EC 1.17.1.8). Catalysed by 4-hydroxy-tetrahydrodipicolinate reductase: dapB.

Other genes on the map:
  asd (HWD57_01155): aspartate-semialdehyde dehydrogenase [K00133; EC 1.2.1.11]
